Methionine biosynthesis in Promethearchaeum syntrophicum

Genome GCF_008000775.1 (Asgardarchaeota); 4 of 10 orthologous groups present.

- ThrA, Homoserine dehydrogenase (COG0460; EC 1.1.1.3): DSAG12_RS06985 (WP_147662490.1, 332 aa)
- MetH1, Methionine synthase I (cobalamin-dependent), methyltransferase domain (COG0646; EC 2.1.1.13): DSAG12_RS02295 (WP_280178703.1, 795 aa)
- MetH2, Methionine synthase I, cobalamin-binding domain (COG1410; EC 2.1.1.13): DSAG12_RS02295 (WP_280178703.1, 795 aa)
- MetK2, Archaeal S-adenosylmethionine synthetase (COG1812; EC 2.5.1.6): DSAG12_RS02640 (WP_147661661.1, 409 aa)
Not found in this genome: MetA (COG1897), MetC (COG0626), MET2 (COG2021), MET17 (COG2873), MetE (COG0620), MetK (COG0192)
